Biotin metabolism - Megalobrama amblycephala (Wuchang bream)
KEGG pathway mamb00780
Organism: Megalobrama amblycephala (Wuchang bream) (Eukaryotes > Animals > Fishes > Cypriniformes)
Genes are placed on KEGG's reference pathway by orthology. The organism may not use every step.
Class: Metabolism > Metabolism of cofactors and vitamins

Biotin (vitamin H or vitamin B7) is the essential cofactor of biotin-dependent carboxylases, such as pyruvate carboxylase and acetyl-CoA carboxylase. Mammals cannot synthesize biotin, while in bacteria, fungi, and plants it is synthesized from pimelate thioester through different pathways. In E. coli and many organisms, pimelate thioester is derived from malonyl-ACP. The pathway starts with the methylation to malonyl-ACP methyl ester, followed by the fatty acid chain elongation cycle to form pimeloyl-ACP methyl ester, which is then demethylated to form pimeloyl-ACP. Pimeloyl-ACP is converted to biotin through the final four steps in the biotin bicyclic ring assembly, which are conserved among biotin-producing organisms. In B. subtilis, biotin is derived from pimeloyl-ACP formed by oxidative cleavage of long-chain acyl-ACPs. Some bacteria synthesize biotin from pimeloyl-CoA derived from pimelate. Biotin is covalently attached to biotin-dependent carboxylase by biotin protein ligase, also known as holocarboxylase synthase in mammals, to form an active holocarboxylase. After degradation of the biotinylated carboxylase into biocytin, it is further degraded by biotinidase to release free biotin, which is recycled in holocarboxylase synthesis. Biotin is catabolized by beta-oxidation of the valeric acid side chain or oxidation of sulfur in the heterocyclic ring.

Reactions:
- Malonyl-[acp] methyl ester => 3-Ketoglutaryl-[acp] methyl ester. Malonyl-[acp] methyl ester + Malonyl-[acyl-carrier protein] <=> 3-Ketoglutaryl-[acp] methyl ester + CO2 + Acyl-carrier protein (R10115, EC 2.3.1.179). Catalysed by 3-oxoacyl-[acyl-carrier-protein] synthase II: oxsm (125275836).
- Glutaryl-[acp] methyl ester => 3-Ketopimeloyl-[acp] methyl ester. Glutaryl-[acp] methyl ester + Malonyl-[acyl-carrier protein] <=> 3-Ketopimeloyl-[acp] methyl ester + CO2 + Acyl-carrier protein (R10119, EC 2.3.1.179). Catalysed by 3-oxoacyl-[acyl-carrier-protein] synthase II: oxsm.
- Biotin => Biotinyl-5'-AMP. ATP + Biotin <=> Diphosphate + Biotinyl-5'-AMP (R01074, EC 6.3.4.10, 6.3.4.11, 6.3.4.15, 6.3.4.9). Catalysed by biotin---protein ligase: hlcs (125262586).
- Biotinyl-5'-AMP => Holo-[carboxylase]. Biotinyl-5'-AMP + Apo-[carboxylase] <=> AMP + Holo-[carboxylase] (R05145, EC 6.3.4.10, 6.3.4.11, 6.3.4.15, 6.3.4.9). Catalysed by biotin---protein ligase: hlcs.
- Biocytin => L-Lysine + Biotin. Biocytin + H2O <=> Biotin + L-Lysine (R01077, EC 3.5.1.12). Catalysed by biotinidase: 125275859, 125276131.
